Membrane Lipid Metabolism in Pseudomonas guineae LMG 24016
Subsystem of EMBL GEMs Pseudomonas guineae LMG 24016, a genome-scale metabolic model of Pseudomonas guineae LMG 24016. It holds 50 reactions and 26 genes.
The model file names no subsystems; reactions are grouped by the subsystem or pathway that their identifiers have in BiGG, VMH, KEGG or MetaCyc, so a group may be only a fragment of its pathway.

1. Acyl-CoA dehydrogenase (butanoyl-CoA) (ACOAD1f), EC 1.3.99.3
   Butanoyl-CoA + FAD <-> Crotonoyl-CoA + FADH2  (cytosol)
   Genes: WP_090237904.1 or WP_090239955.1 or WP_090240307.1 or WP_090244502.1 or WP_090244997.1

2. 3-hydroxyacyl-CoA dehydratase (3-hydroxybutanoyl-CoA) (ECOAH1), EC 4.2.1.55
   (S)-3-Hydroxybutanoyl-CoA <-> Crotonoyl-CoA + H2O  (cytosol)
   Genes: WP_090238262.1 or WP_090241645.1 or WP_090241653.1 or WP_090242530.1 or WP_090244999.1

3. Acyl-CoA dehydrogenase (hexanoyl-CoA) (ACOAD2f), EC 1.3.99.3
   FAD + Hexanoyl-CoA (n-C6:0CoA) <-> FADH2 + Trans-Hex-2-enoyl-CoA  (cytosol)
   Genes: WP_090237904.1 or WP_090239955.1 or WP_090240307.1 or WP_090244502.1 or WP_090244997.1

4. 3-hydroxyacyl-CoA dehydratase (3-hydroxyhexanoyl-CoA) (ECOAH2), EC 4.2.1.74
   (S)-3-Hydroxyhexanoyl-CoA <-> H2O + Trans-Hex-2-enoyl-CoA  (cytosol)
   Genes: WP_090238262.1 or WP_090241645.1 or WP_090241653.1 or WP_090242530.1 or WP_090244999.1

5. Acyl-CoA dehydrogenase (octanoyl-CoA) (ACOAD3f), EC 1.3.99.3
   FAD + Octanoyl-CoA (n-C8:0CoA) <-> FADH2 + Trans-Oct-2-enoyl-CoA  (cytosol)
   Genes: WP_090237904.1 or WP_090239955.1 or WP_090240307.1 or WP_090244502.1 or WP_090244997.1

6. 3-hydroxyacyl-CoA dehydratase (3-hydroxyoctanoyl-CoA) (ECOAH3), EC 4.2.1.74
   (S)-3-Hydroxyoctanoyl-CoA <-> H2O + Trans-Oct-2-enoyl-CoA  (cytosol)
   Genes: WP_090238262.1 or WP_090241645.1 or WP_090241653.1 or WP_090242530.1 or WP_090244999.1

7. Acyl-CoA dehydrogenase (dodecanoyl-CoA) (ACOAD5f), EC 1.3.99.3
   Dodecanoyl-CoA (n-C12:0CoA) + FAD -> Trans-Dodec-2-enoyl-CoA + FADH2  (cytosol)
   Genes: WP_090237904.1 or WP_090239955.1 or WP_090240307.1 or WP_090244502.1 or WP_090244997.1

8. 3-hydroxyacyl-CoA dehydratase (3-hydroxydodecanoyl-CoA) (ECOAH5), EC 4.2.1.74
   (S)-3-Hydroxydodecanoyl-CoA <-> Trans-Dodec-2-enoyl-CoA + H2O  (cytosol)
   Genes: WP_090238262.1 or WP_090241645.1 or WP_090241653.1 or WP_090242530.1 or WP_090244999.1

9. Acyl-CoA dehydrogenase (tetradecanoyl-CoA) (ACOAD6f), EC 1.3.99.3
   FAD + Tetradecanoyl-CoA (n-C14:0CoA) <-> FADH2 + Trans-Tetradec-2-enoyl-CoA  (cytosol)
   Genes: WP_090237904.1 or WP_090239955.1 or WP_090240307.1 or WP_090244502.1 or WP_090244997.1

10. 3-cis-2-trans-enoyl-CoA isomerase (CTECOAI6), EC 5.3.3.8
   Tetradecenoyl-CoA (n-C14:1CoA) <-> Trans-Tetradec-2-enoyl-CoA  (cytosol)
   Genes: WP_090241645.1 or WP_090241653.1 or WP_090242160.1 or WP_090244999.1

11. 3-hydroxyacyl-CoA dehydratase (3-hydroxytetradecanoyl-CoA) (ECOAH6), EC 4.2.1.74
   (S)-3-Hydroxytetradecanoyl-CoA <-> H2O + Trans-Tetradec-2-enoyl-CoA  (cytosol)
   Genes: WP_090238262.1 or WP_090241645.1 or WP_090241653.1 or WP_090242530.1 or WP_090244999.1

12. Acyl-CoA dehydrogenase (octadecanoyl-CoA) (ACOAD8f)
   FAD + Stearoyl-CoA (n-C18:0CoA) <-> FADH2 + Trans-Octadec-2-enoyl-CoA  (cytosol)
   Genes: WP_090239955.1 or WP_090240307.1 or WP_090244502.1 or WP_090244997.1

13. 3-cis-2-trans-enoyl-CoA isomerase (CTECOAI8), EC 5.3.3.8
   Octadecenoyl-CoA (n-C18:1CoA) <-> Trans-Octadec-2-enoyl-CoA  (cytosol)
   Genes: WP_090241645.1 or WP_090241653.1 or WP_090242160.1 or WP_090244999.1

14. 3-hydroxyacyl-CoA dehydratase (3-hydroxyoctadecanoyl-CoA) (ECOAH8), EC 4.2.1.134
   (S)-3-Hydroxyoctadecanoyl-CoA <-> H2O + Trans-Octadec-2-enoyl-CoA  (cytosol)
   Genes: WP_090241645.1 or WP_090241653.1 or WP_090242530.1 or WP_090244999.1

15. 3-cis-2-trans-enoyl-CoA isomerase (CTECOAI7), EC 5.3.3.8
   Hexadecenoyl-CoA (n-C16:1CoA) <-> Trans-Hexadec-2-enoyl-CoA  (cytosol)
   Genes: WP_090241645.1 or WP_090241653.1 or WP_090242160.1 or WP_090244999.1

16. Acyl-CoA dehydrogenase (hexadecanoyl-CoA) (ACOAD7f), EC 1.3.99.3
   FAD + Palmitoyl-CoA (n-C16:0CoA) <-> FADH2 + Trans-Hexadec-2-enoyl-CoA  (cytosol)
   Genes: WP_090237904.1 or WP_090239955.1 or WP_090240307.1 or WP_090244502.1 or WP_090244997.1

17. 3-hydroxyacyl-CoA dehydratase (3-hydroxyhexadecanoyl-CoA) (ECOAH7), EC 4.2.1.74
   (S)-3-Hydroxyhexadecanoyl-CoA <-> H2O + Trans-Hexadec-2-enoyl-CoA  (cytosol)
   Genes: WP_090238262.1 or WP_090241645.1 or WP_090241653.1 or WP_090242530.1 or WP_090244999.1

18. Acetyl-CoA C-acetyltransferase (ACACT1r), EC 2.3.1.9
   2 Acetyl-CoA <-> Acetoacetyl-CoA + CoA  (cytosol)
   Genes: WP_090241642.1 or WP_090242193.1 or WP_090242535.1 or WP_090243295.1

19. 3-hydroxyacyl-CoA dehydrogenase (acetoacetyl-CoA) (HACD1), EC 1.1.1.35
   Acetoacetyl-CoA + H+ + NADH <-> (S)-3-Hydroxybutanoyl-CoA + NAD+  (cytosol)
   Genes: WP_090242530.1 or WP_090244130.1

20. 3-hydroxyacyl-CoA dehydrogenase (acetoacetyl-CoA) (HACD1i), EC 1.1.1.35
   (S)-3-Hydroxybutanoyl-CoA + NAD+ -> Acetoacetyl-CoA + H+ + NADH  (cytosol)
   Genes: WP_090238262.1 or WP_090242160.1 or WP_090242530.1

21. 3-ketoacyl-CoA thiolase (KAT1), EC 2.3.1.9
   Acetoacetyl-CoA + CoA -> 2 Acetyl-CoA  (cytosol)
   Genes: WP_090238259.1 or WP_090239686.1

22. Acetyl-CoA C-acyltransferase (butanoyl-CoA) (r) (ACACT2r), EC 2.3.1.9
   Acetyl-CoA + Butanoyl-CoA <-> 3-Oxohexanoyl-CoA + CoA  (cytosol)
   Genes: WP_090241642.1 or WP_090242193.1 or WP_090242535.1

23. 3-hydroxyacyl-CoA dehydrogenase (3-oxohexanoyl-CoA) (HACD2), EC 1.1.1.35
   3-Oxohexanoyl-CoA + H+ + NADH <-> (S)-3-Hydroxyhexanoyl-CoA + NAD+  (cytosol)
   Genes: WP_090242530.1 or WP_090244130.1

24. 3-hydroxyacyl-CoA dehydrogenase (3-oxohexanoyl-CoA) (HACD2i), EC 1.1.1.35
   (S)-3-Hydroxyhexanoyl-CoA + NAD+ -> 3-Oxohexanoyl-CoA + H+ + NADH  (cytosol)
   Genes: WP_090238262.1 or WP_090242160.1 or WP_090242530.1

25. Acetyl-CoA C-acyltransferase (hexanoyl-CoA) (r) (ACACT3r), EC 2.3.1.9
   Acetyl-CoA + Hexanoyl-CoA (n-C6:0CoA) <-> 3-Oxooctanoyl-CoA + CoA  (cytosol)
   Genes: WP_090241642.1 or WP_090242193.1 or WP_090242535.1

26. 3-hydroxyacyl-CoA dehydrogenase (3-oxooctanoyl-CoA) (HACD3), EC 1.1.1.35
   3-Oxooctanoyl-CoA + H+ + NADH <-> (S)-3-Hydroxyoctanoyl-CoA + NAD+  (cytosol)
   Genes: WP_090242530.1 or WP_090244130.1

27. 3-hydroxyacyl-CoA dehydrogenase (3-oxooctanoyl-CoA) (HACD3i), EC 1.1.1.35
   (S)-3-Hydroxyoctanoyl-CoA + NAD+ -> 3-Oxooctanoyl-CoA + H+ + NADH  (cytosol)
   Genes: WP_090238262.1 or WP_090242160.1 or WP_090242530.1

28. Acetyl-CoA C-acyltransferase (octanoyl-CoA) (r) (ACACT4r), EC 2.3.1.9
   Acetyl-CoA + Octanoyl-CoA (n-C8:0CoA) <-> 3-Oxodecanoyl-CoA + CoA  (cytosol)
   Genes: WP_090241642.1 or WP_090242193.1 or WP_090242535.1

29. 3-hydroxyacyl-CoA dehydrogenase (3-oxodecanoyl-CoA) (HACD4), EC 1.1.1.35
   3-Oxodecanoyl-CoA + H+ + NADH <-> (S)-3-Hydroxydecanoyl-CoA + NAD+  (cytosol)
   Genes: WP_090242530.1 or WP_090244130.1

30. 3-hydroxyacyl-CoA dehydratase (3-hydroxydecanoyl-CoA) (ECOAH4), EC 4.2.1.74
   (S)-3-Hydroxydecanoyl-CoA <-> Trans-Dec-2-enoyl-CoA + H2O  (cytosol)
   Genes: WP_090238262.1 or WP_090241645.1 or WP_090241653.1 or WP_090242530.1 or WP_090244999.1

31. Acyl-CoA dehydrogenase (decanoyl-CoA) (ACOAD4f), EC 1.3.99.3
   Decanoyl-CoA (n-C10:0CoA) + FAD <-> Trans-Dec-2-enoyl-CoA + FADH2  (cytosol)
   Genes: WP_090237904.1 or WP_090239955.1 or WP_090240307.1 or WP_090244502.1 or WP_090244997.1

32. 3-hydroxyacyl-CoA dehydrogenase (3-oxodecanoyl-CoA) (HACD4i), EC 1.1.1.35
   (S)-3-Hydroxydecanoyl-CoA + NAD+ -> 3-Oxodecanoyl-CoA + H+ + NADH  (cytosol)
   Genes: WP_090238262.1 or WP_090242160.1 or WP_090242530.1

33. Acetyl-CoA C-acyltransferase (dodecanoyl-CoA) (r) (ACACT6r), EC 2.3.1.9
   Acetyl-CoA + Dodecanoyl-CoA (n-C12:0CoA) <-> 3-Oxotetradecanoyl-CoA + CoA  (cytosol)
   Genes: WP_090241642.1 or WP_090242193.1 or WP_090242535.1

34. 3-hydroxyacyl-CoA dehydrogenase (3-oxotetradecanoyl-CoA) (HACD6), EC 1.1.1.35
   3-Oxotetradecanoyl-CoA + H+ + NADH <-> (S)-3-Hydroxytetradecanoyl-CoA + NAD+  (cytosol)
   Genes: WP_090242530.1 or WP_090244130.1

35. 3-hydroxyacyl-CoA dehydrogenase (3-oxotetradecanoyl-CoA) (HACD6i), EC 1.1.1.35
   (S)-3-Hydroxytetradecanoyl-CoA + NAD+ -> 3-Oxotetradecanoyl-CoA + H+ + NADH  (cytosol)
   Genes: WP_090238262.1 or WP_090242160.1 or WP_090242530.1

36. Acetyl-CoA C-acyltransferase (tetradecanoyl-CoA) (r) (ACACT7r), EC 2.3.1.9
   Acetyl-CoA + Tetradecanoyl-CoA (n-C14:0CoA) <-> 3-Oxohexadecanoyl-CoA + CoA  (cytosol)
   Genes: WP_090241642.1 or WP_090242193.1 or WP_090242535.1

37. 3-hydroxyacyl-CoA dehydrogenase (3-oxohexadecanoyl-CoA) (HACD7), EC 1.1.1.35
   3-Oxohexadecanoyl-CoA + H+ + NADH <-> (S)-3-Hydroxyhexadecanoyl-CoA + NAD+  (cytosol)
   Genes: WP_090242530.1 or WP_090244130.1

38. 3-hydroxyacyl-CoA dehydrogenase (3-oxohexadecanoyl-CoA) (HACD7i), EC 1.1.1.35
   (S)-3-Hydroxyhexadecanoyl-CoA + NAD+ -> 3-Oxohexadecanoyl-CoA + H+ + NADH  (cytosol)
   Genes: WP_090238262.1 or WP_090242160.1 or WP_090242530.1

39. Acetyl-CoA acyltransferase (hexadecanoyl-CoA), (r) (ACACT8r)
   3-Oxooctadecanoyl-CoA + CoA <-> Acetyl-CoA + Palmitoyl-CoA (n-C16:0CoA)  (cytosol)
   Genes: WP_090241642.1 or WP_090242535.1

40. Acetyl-CoA carboxylase (ACCOAC), EC 6.4.1.2
   Acetyl-CoA + ATP + Bicarbonate -> ADP + H+ + Malonyl-CoA + Phosphate  (cytosol)
   Genes: WP_090238840.1 and WP_090240153.1 and WP_090240155.1 and WP_090242993.1

41. Malonyl-CoA-ACP transacylase (MCOATA), EC 2.3.1.86
   Acyl carrier protein + Malonyl-CoA <-> CoA + Malonyl-[acyl-carrier protein]  (cytosol)
   Genes: WP_090238121.1

42. Beta-ketoacyl-ACP synthase (KAS14), EC 2.3.1.86
   Acetyl-ACP + H+ + Malonyl-[acyl-carrier protein] -> Acyl carrier protein + Acetoacetyl-ACP + CO2  (cytosol)
   Genes: WP_090240562.1 or WP_090242255.1 or WP_090244736.1

43. Acetyl-CoA ACP transacylase (ACOATA), EC 2.3.1.86
   Acyl carrier protein + Acetyl-CoA <-> Acetyl-ACP + CoA  (cytosol)
   Genes: WP_090240562.1 or WP_090242255.1 or WP_090244736.1

44. Beta-ketoacyl-ACP synthase (2) (KAS15), EC 2.3.1.180
   Acetyl-CoA + H+ + Malonyl-[acyl-carrier protein] -> Acetoacetyl-ACP + CO2 + CoA  (cytosol)
   Genes: WP_090244736.1

45. Malonyl-ACP decarboxylase (MACPD), EC 4.1.1.87
   H+ + Malonyl-[acyl-carrier protein] -> Acetyl-ACP + CO2  (cytosol)
   Genes: WP_090242255.1 or WP_090244736.1

46. Acetyl-CoA C-acyltransferase (decanoyl-CoA) (r) (ACACT5r), EC 2.3.1.9
   3-Oxododecanoyl-CoA + CoA -> Acetyl-CoA + Decanoyl-CoA (n-C10:0CoA)  (cytosol)
   Genes: WP_090241642.1 or WP_090242193.1 or WP_090242535.1

47. 3-hydroxyacyl-CoA dehydrogenase (3-oxododecanoyl-CoA) (HACD5), EC 1.1.1.35
   3-Oxododecanoyl-CoA + H+ + NADH <-> (S)-3-Hydroxydodecanoyl-CoA + NAD+  (cytosol)
   Genes: WP_090242530.1 or WP_090244130.1

48. 3-hydroxyacyl-CoA dehydrogenase (3-oxododecanoyl-CoA) (HACD5i), EC 1.1.1.35
   (S)-3-Hydroxydodecanoyl-CoA + NAD+ -> 3-Oxododecanoyl-CoA + H+ + NADH  (cytosol)
   Genes: WP_090238262.1 or WP_090242160.1 or WP_090242530.1

49. 3-hydroxyacyl-CoA dehydrogenase (3-oxooctadecanoyl-CoA), peroxisomal (HACD8), EC 1.1.1.35
   3-Oxooctadecanoyl-CoA + H+ + NADH <-> (S)-3-Hydroxyoctadecanoyl-CoA + NAD+  (cytosol)
   Genes: WP_090242530.1 or WP_090244130.1

50. 3-hydroxyacyl-CoA dehydrogenase (3-oxooctadecanoyl-CoA) (HACD8i), EC 1.1.1.35
   (S)-3-Hydroxyoctadecanoyl-CoA + NAD+ -> 3-Oxooctadecanoyl-CoA + H+ + NADH  (cytosol)
   Genes: WP_090242160.1 or WP_090242530.1

Genes: WP_090241642.1, WP_090242193.1, WP_090242535.1, WP_090243295.1, WP_090238840.1, WP_090240153.1, WP_090240155.1, WP_090242993.1, WP_090237904.1, WP_090239955.1, WP_090240307.1, WP_090244502.1, WP_090244997.1, WP_090240562.1, WP_090242255.1, WP_090244736.1, WP_090241645.1, WP_090241653.1, WP_090242160.1, WP_090244999.1, WP_090238262.1, WP_090242530.1, WP_090244130.1, WP_090238259.1, WP_090239686.1, WP_090238121.1